cycloartenol biosynthesis

Organism: Zea mays Oh7B
Source: MaizeGDB_E2P2_Oh7B E2P2 pathway table (computationally predicted pathway/genome database)

Reactions in order:
1. (3S)-2,3-epoxy-2,3-dihydrosqualene => cycloartenol (EC 5.4.99.8; CYCLOARTENOL-SYNTHASE-RXN)
   enzyme: cycloartenol synthase, encoded by Zm00038ab092360, Zm00038ab211740, Zm00038ab236470, Zm00038ab268470, Zm00038ab268500, Zm00038ab268520, Zm00038ab344210, Zm00038ab344220, Zm00038ab344230, Zm00038ab344240, Zm00038ab424190

Genes (11): Zm00038ab092360, Zm00038ab211740, Zm00038ab236470, Zm00038ab268470, Zm00038ab268500, Zm00038ab268520, Zm00038ab344210, Zm00038ab344220, Zm00038ab344230, Zm00038ab344240, Zm00038ab424190

Identifier: PWY-8028
Pathway class: Sterol Biosynthesis; Triterpenoid Biosynthesis
Linked pathways: cycloartenol -> ergosterol biosynthesis II; (3S)-2,3-epoxy-2,3-dihydrosqualene -> epoxysqualene biosynthesis
Evidence in the reference record: experimental
References: PMID 18154734

Summary (from the reference record of this pathway):
Oxidosqualene cyclases (OSCs) are among the most conserved sterol bosynthetic enzymes at the sequence level, and homologues have been detected in all species capable of sterol synthesis. There are two main types of sterols-producing OSCs based on the end product of the cyclization: EC 5.4.99.7, lanosterol synthase, which is found in animals, fungi, choanozoa, trypanosomatids, dinoflagellates, and some bacteria such as Methylococcus capsulatus; and EC 5.4.99.8, cycloartenol synthase, which is found in higher plants, red and green algae, amoebozoa, diatoms, euglenids, heterolobosea and some bacteria such as Stigmatella aurantiaca (see cycloartenol biosynthesis) [PMID 12519197, 24596261]. A rare third type is EC 5.4.99.47, parkeol synthase [PMID 21526825]. The reaction catalyzed by OSCs is remarkably complex [PMID 16754609]. The key steps in the cyclization include: 1. Positioning of squalene 2,3-epoxide in a prefolded configuration within the active site. 2. Protonation of the epoxide group by a catalytic acid. 3. Ring formation, during which cation intermediates are stabilized by cation–π interactions with aromatic residues of the active site, followed by migration of the cation out to C20. 4. Skeletal rearrangement via hydride- and methyl-shifts (largely spontaneous) as the proton migrates back to a region of high π-electron density around the B/C rings. 5. Deprotonation by basic residues to quench the final protosteryl cation; the position of the deprotonation determines the OSC product (lanosterol versus cycloartenol). It has been proposed that the ancestral sterol biosynthesis pathway produced cycloartenol as a final product, and that the evolution of the pathway beyond cycloartenol took place only as a result of the rising concentrations of oxygen in the atmosphere following the onset of photosynthesis [PMID 9383366].
